# Protein biosynthesis > ribosome biogenesis > small ribosomal subunit (SSU)

Organism: Prasinoderma coloniale
Source: MapMan bin assignment (PLAZA 5.0)

Protein biosynthesis > ribosome biogenesis > small ribosomal subunit (SSU) > SSU proteome (32):
PRCOL_00000297, PRCOL_00000649, PRCOL_00000810, PRCOL_00001213, PRCOL_00001216, PRCOL_00001422, PRCOL_00001698, PRCOL_00001699, PRCOL_00002413, PRCOL_00002469, PRCOL_00002588, PRCOL_00002827, PRCOL_00003177, PRCOL_00003943, PRCOL_00003966, PRCOL_00004081, PRCOL_00004248, PRCOL_00004296, PRCOL_00004892, PRCOL_00005211, PRCOL_00005655, PRCOL_00005678, PRCOL_00005941, PRCOL_00006079, PRCOL_00006176,
PRCOL_00006177, PRCOL_00006312, PRCOL_00006379, PRCOL_00006501, PRCOL_00006617, PRCOL_00007002, PRCOL_00007104

Protein biosynthesis > ribosome biogenesis > small ribosomal subunit (SSU) > SSU processome (23):
PRCOL_00000196, PRCOL_00000283, PRCOL_00000378, PRCOL_00000917, PRCOL_00001157, PRCOL_00001195, PRCOL_00001463, PRCOL_00001861, PRCOL_00002680, PRCOL_00002697, PRCOL_00002788, PRCOL_00003072, PRCOL_00003562, PRCOL_00003636, PRCOL_00004412, PRCOL_00004480, PRCOL_00004610, PRCOL_00005139, PRCOL_00005361, PRCOL_00005396, PRCOL_00005495, PRCOL_00005658, PRCOL_00006390

Identifier: 17.1.3
Parent bin: Protein biosynthesis > ribosome biogenesis
Child terms with annotated genes: Protein biosynthesis > ribosome biogenesis > small ribosomal subunit (SSU) > SSU proteome (32); Protein biosynthesis > ribosome biogenesis > small ribosomal subunit (SSU) > SSU processome (23)
